One subsystem of Aeromonas_bestiarum_S9_bc9_testmultiplegenomes (TheMEMOLab/SalmonMicrobialGenomeAtlas_SMGA), a genome-scale metabolic model of Aeromonas bestiarum: 6 reactions and 6 genes.

- D-ribulose 5-phosphate(2-) <=> D-Arabinose 5-phosphate in the cytosol. arabinose-5-phosphate isomerase (EC 5.3.1.13), encoded by Aeromonas_bestiarum_S9_bc9__testmultiplegenomes.RAST.CDS.4021.
- L-arabinose <=> L-Ribulose in the cytosol. L-arabinose isomerase (EC 5.3.1.4, 5.3.1.5), encoded by Aeromonas_bestiarum_S9_bc9__testmultiplegenomes.RAST.CDS.1084.
- ATP + D-ribulose 5-phosphate(2-) <=> ADP + proton + D-Ribulose 1,5-bisphosphate in the cytosol. ATP:D-ribulose-5-phosphate 1-phosphotransferase, encoded by Aeromonas_bestiarum_S9_bc9__testmultiplegenomes.RAST.CDS.2681.
- L-Ribulose 5-phosphate <=> D-xylulose 5-phosphate(2-) in the cytosol. L-ribulose-phosphate 4-epimerase (EC 5.1.3.4), encoded by Aeromonas_bestiarum_S9_bc9__testmultiplegenomes.RAST.CDS.1085.
- 10-Formyltetrahydrofolate + UDP-4-amino-4-deoxy-L-arabinose <=> proton + 5,6,7,8-Tetrahydrofolate + Uridine 5-diphospho-beta-(4-deoxy-4-formamido-L-arabinose) in the cytosol. UDP-4-amino-4-deoxy-L-arabinose formyltransferase, encoded by Aeromonas_bestiarum_S9_bc9__testmultiplegenomes.RAST.CDS.2676.
- Water + 2 Nicotinamide adenine dinucleotide + UDPglucose <=> 3 proton + 2 Nicotinamide adenine dinucleotide - reduced + UDP-D-glucuronate in the cytosol. UDPglucoseNAD+ oxidoreductase, encoded by Aeromonas_bestiarum_S9_bc9__testmultiplegenomes.RAST.CDS.2673.

Subsystem: Pentose and glucuronate interconversions